MapMan bin: Solute transport > carrier-mediated transport > MFS superfamily > DHA-1 family > metal chelator transporter (ZIF/TOM)
Species: Solanum tuberosum
Database: MapMan bin assignment (PLAZA 5.0)
Identifier: 24.2.2.2.1
Parent bin: Solute transport > carrier-mediated transport > MFS superfamily > DHA-1 family

Genes assigned to this bin (4):
- LOC102592224 (protein ZINC INDUCED FACILITATOR-LIKE 1-like)
- LOC102598702 (protein ZINC INDUCED FACILITATOR-LIKE 1-like)
- PGSC0003DMG400027509
- PGSC0003DMG401003297
